Flagellar assembly - Pampinifervens florentissimum
KEGG pathway pflo02040
Organism: Pampinifervens florentissimum (Prokaryotes > Bacteria > Aquificota > Pampinifervens)
Derived from the reference map by orthology, which does not show that the pathway is active here.
Only part of this genome's gene assignments is listed here.
Class: Cellular Processes > Cell motility

## Genes
flgB (G3M65_02155): flagellar basal-body rod protein FlgB [K02387]
flgC (G3M65_02150): flagellar basal-body rod protein FlgC [K02388]
G3M65_05465: flagellar hook assembly protein FlgD [K02389]
flgG (G3M65_06290): flagellar basal-body rod protein FlgG [K02392]
flgK (G3M65_05540): flagellar hook-associated protein 1 [K02396]
flhA (G3M65_05100): flagellar biosynthesis protein FlhA [K02400]
flhB (G3M65_06320): flagellar biosynthesis protein FlhB [K02401]
fliD (G3M65_03670): flagellar hook-associated protein 2 [K02407]
fliE (G3M65_02145): flagellar hook-basal body complex protein FliE [K02408]
fliF (G3M65_02140): flagellar M-ring protein FliF [K02409]
fliG (G3M65_09210): flagellar motor switch protein FliG [K02410]
fliM (G3M65_02135): flagellar motor switch protein FliM [K02416]
fliP (G3M65_06305): flagellar biosynthesis protein FliP [K02419]
fliQ (G3M65_06310): flagellar biosynthesis protein FliQ [K02420]
fliR (G3M65_06315): flagellar biosynthesis protein FliR [K02421]
